EMBL GEMs Ignavigranum ruoffiae DSM 15695: Exchange and demand reactions
Organism: Ignavigranum ruoffiae DSM 15695
136 reactions.

Boundary reactions, extracellular space, both ways: D-Glucose; H2O; 2',3'-Cyclic AMP; 2',3'-Cyclic CMP; 2',3'-Cyclic UMP; Meso-2,6-Diaminoheptanedioate; H+; 2-Phosphoglycolate; L-Leucine; 3'-cmp; 3'-GMP; 3-Oxoadipate; 4-Aminobenzoate; L-Alanine; Chloride; L-alanine-D-glutamate-meso-2,6-diaminoheptanedioate-D-alanine; L-Arabinose; L Arabinitol; Acetoacetate; Acetaldehyde; Choline; N-Acetyl-D-mannosamine; N-Acetylmuramate; Phosphate; Riboflavin; R Acetoin; Adenosine; Ammonium; Adenine; D-Alanyl-D-alanine; D-Alanine; L-Glutamine; Glycine; L-Serine; L-Threonine; L-Arginine; Cys-Gly; Maltose; N-Acetyl-D-glucosamine(anhydrous)N-Acetylmuramic acid; D Arabinose; Fe3+; L-Lysine; Ornithine; L-Aspartate; L-Phenylalanine; Potassium; L-Proline; Methanol; Butyrate (n-C4:0); Benzoate; Calcium; Choline sulfate; Chorismate; Magnesium; Mn2+; Co2+; Zinc; Formate; CO2; Coenzyme A; L-Carnitine; Cu2+; O2; L-Cystathionine; L-Glutamate; Cytidine; D-Lactate; Deoxyribose; Ethanolamine; Ethanol; H2; Fe2+; Folate; D-Fructose; Galactitol; Reduced glutathione; D-Gluconate; D Gluconate; D-Glucuronate; Glycerol 3-phosphate; Glycine betaine; Oxidized glutathione; Hydrogen peroxide; Guanine; Hydrogen sulfide; L-Histidine; 4-Hydroxyphenylacetate; Hypoxanthine; Hexanoate (n-C6:0); Indole 3 acetaldehyde; L-Idonate; L-Isoleucine; Myo-Inositol; L-Lactate; D-Mannose; Two linked disacharide pentapeptide murein units (uncrosslinked, middle of chain); Two disacharide linked murein units, pentapeptide crosslinked tetrapeptide (A2pm->D-ala) (middle of chain); Two disacharide linked murein units, pentapeptide corsslinked tripeptide (A2pm->A2pm) (middle of chain); Three linked disacharide pentapeptide murein units (uncrosslinked, middle of chain); Three disacharide linked murein units (pentapeptide crosslinked tetrapeptide (A2pm->D-ala) tetrapeptide corsslinked tetrapeptide (A2pm->D-ala)) (middle of chain); Two disacharide linked murein units, tetrapeptide corsslinked tetrapeptide (A2pm->D-ala) (middle of chain); Three disacharide linked murein units (tetrapeptide crosslinked tetrapeptide (A2pm->D-ala) & tetrapeptide corsslinked tetrapeptide (A2pm->D-ala)) (middle of chain); Two linked disacharide pentapeptide and tetrapeptide murein units (uncrosslinked, middle of chain); Two linked disacharide tetrapeptide murein units (uncrosslinked, middle of chain); Two linked disacharide tetrapeptide and tripeptide murein units (uncrosslinked, middle of chain); Two linked disacharide pentapeptide and tripeptide murein units (uncrosslinked, middle of chain); Melibiose; L-Methionine; D-Mannitol; Undecaprenyl-diphospho-N-acetylmuramoyl-(N-acetylglucosamine)-L-ala-D-glu-meso-2,6-diaminopimeloyl-D-ala-D-ala; Undecaprenyl diphosphate; NMN; Nitrite; Nitrate; Uridine; Undecaprenyl diphosphate galactose-rhamnose-mannose-abequose-acetyl; Phthiocerol dimycocerosate A (Mtb); (R)-Pantothenate; Pyridoxine; Sulfate; L-Tryptophan; L-Tyrosine; L-Valine; Raffinose; Ribitol; Spermidine; Sucrose; Thiamin; Thymine; Trehalose; Undecaprenyl phosphate; Uracil; Xanthine; D-Xylose.
Boundary reactions, cytosol, leaves the system: 5'-deoxyribose; Heme O.